A KEGG organism pathway
Organism: Streptococcus pantholopis (Prokaryotes > Bacteria > Bacilli > Streptococcus)
Genes are placed on KEGG's reference pathway by orthology. The organism may not use every step.

Reaction sequence 1
1. 5-Phospho-alpha-D-ribose 1-diphosphate + L-Glutamine => 5-Phosphoribosylamine. 5-Phosphoribosylamine + Diphosphate + L-Glutamate <=> L-Glutamine + 5-Phospho-alpha-D-ribose 1-diphosphate + H2O (R01072, EC 2.4.2.14). Catalysed by amidophosphoribosyltransferase: A0O21_09900.
2. 5-Phosphoribosylamine => 5'-Phosphoribosylglycinamide. ATP + 5-Phosphoribosylamine + Glycine <=> ADP + Orthophosphate + 5'-Phosphoribosylglycinamide (R04144, EC 6.3.4.13). Catalysed by phosphoribosylamine---glycine ligase: A0O21_09985.
3. 5'-Phosphoribosylglycinamide => 5'-Phosphoribosyl-N-formylglycinamide. 10-Formyltetrahydrofolate + 5'-Phosphoribosylglycinamide <=> Tetrahydrofolate + 5'-Phosphoribosyl-N-formylglycinamide (R04325, EC 2.1.2.2). Catalysed by phosphoribosylglycinamide formyltransferase 1: A0O21_09910.
4. 5'-Phosphoribosyl-N-formylglycinamide => 2-(Formamido)-N1-(5'-phosphoribosyl)acetamidine. ATP + 5'-Phosphoribosyl-N-formylglycinamide + L-Glutamine + H2O <=> ADP + Orthophosphate + 2-(Formamido)-N1-(5'-phosphoribosyl)acetamidine + L-Glutamate (R04463, EC 6.3.5.3). Catalysed by phosphoribosylformylglycinamidine synthase: A0O21_09895.
5. 2-(Formamido)-N1-(5'-phosphoribosyl)acetamidine => Aminoimidazole ribotide. ATP + 2-(Formamido)-N1-(5'-phosphoribosyl)acetamidine <=> ADP + Orthophosphate + Aminoimidazole ribotide (R04208, EC 6.3.3.1). Catalysed by phosphoribosylformylglycinamidine cyclo-ligase: A0O21_09905.
6. Aminoimidazole ribotide => 5-Carboxyamino-1-(5-phospho-D-ribosyl)imidazole. ATP + Aminoimidazole ribotide + HCO3- <=> ADP + Orthophosphate + 5-Carboxyamino-1-(5-phospho-D-ribosyl)imidazole (R07404, EC 6.3.4.18). Catalysed by 5-(carboxyamino)imidazole ribonucleotide synthase: A0O21_10000.
7. 5-Carboxyamino-1-(5-phospho-D-ribosyl)imidazole <=> 1-(5-Phospho-D-ribosyl)-5-amino-4-imidazolecarboxylate (R07405, EC 5.4.99.18). Catalysed by 5-(carboxyamino)imidazole ribonucleotide mutase: A0O21_09995.
8. 1-(5-Phospho-D-ribosyl)-5-amino-4-imidazolecarboxylate <=> 1-(5'-Phosphoribosyl)-5-amino-4-(N-succinocarboxamide)-imidazole. ATP + 1-(5-Phospho-D-ribosyl)-5-amino-4-imidazolecarboxylate + L-Aspartate <=> ADP + Orthophosphate + 1-(5'-Phosphoribosyl)-5-amino-4-(N-succinocarboxamide)-imidazole (R04591, EC 6.3.2.6). Catalysed by phosphoribosylaminoimidazole-succinocarboxamide synthase: A0O21_09890.
9. 1-(5'-Phosphoribosyl)-5-amino-4-(N-succinocarboxamide)-imidazole <=> 1-(5'-Phosphoribosyl)-5-amino-4-imidazolecarboxamide. 1-(5'-Phosphoribosyl)-5-amino-4-(N-succinocarboxamide)-imidazole <=> Fumarate + 1-(5'-Phosphoribosyl)-5-amino-4-imidazolecarboxamide (R04559, EC 4.3.2.2). Catalysed by adenylosuccinate lyase: A0O21_10020.
10. 1-(5'-Phosphoribosyl)-5-amino-4-imidazolecarboxamide => 1-(5'-Phosphoribosyl)-5-formamido-4-imidazolecarboxamide. 10-Formyltetrahydrofolate + 1-(5'-Phosphoribosyl)-5-amino-4-imidazolecarboxamide <=> Tetrahydrofolate + 1-(5'-Phosphoribosyl)-5-formamido-4-imidazolecarboxamide (R04560, EC 2.1.2.3). Catalysed by phosphoribosylaminoimidazolecarboxamide formyltransferase / IMP cyclohydrolase: A0O21_09915.
11. 1-(5'-Phosphoribosyl)-5-formamido-4-imidazolecarboxamide <=> IMP. IMP + H2O <=> 1-(5'-Phosphoribosyl)-5-formamido-4-imidazolecarboxamide (R01127, EC 3.5.4.10). Catalysed by phosphoribosylaminoimidazolecarboxamide formyltransferase / IMP cyclohydrolase: A0O21_09915.

Reaction sequence 2
1. IMP => Xanthosine 5'-phosphate. IMP + NAD+ + H2O <=> Xanthosine 5'-phosphate + NADH + H+ (R01130, EC 1.1.1.205). Catalysed by IMP dehydrogenase: A0O21_09590.
2. Xanthosine 5'-phosphate => GMP. ATP + Xanthosine 5'-phosphate + Ammonia <=> AMP + Diphosphate + GMP (R01230, EC 6.3.5.2). Catalysed by GMP synthase (glutamine-hydrolysing): A0O21_04655. Alternatively: ATP + Xanthosine 5'-phosphate + L-Glutamine + H2O <=> AMP + Diphosphate + GMP + L-Glutamate (R01231, EC 6.3.5.2). Catalysed by GMP synthase (glutamine-hydrolysing): A0O21_04655.
3. GMP <=> GDP. ATP + GMP <=> ADP + GDP (R00332, EC 2.7.4.8). Catalysed by guanylate kinase: A0O21_07235.
4. GDP <=> GTP. ATP + GDP <=> ADP + GTP (R00330, EC 2.7.4.6). Catalysed by nucleoside-diphosphate kinase: A0O21_05580.

Reaction sequence 3
1. IMP => N6-(1,2-Dicarboxyethyl)-AMP. GTP + IMP + L-Aspartate <=> GDP + Orthophosphate + N6-(1,2-Dicarboxyethyl)-AMP (R01135, EC 6.3.4.4). Catalysed by adenylosuccinate synthase: A0O21_08295.
2. N6-(1,2-Dicarboxyethyl)-AMP => AMP. N6-(1,2-Dicarboxyethyl)-AMP <=> Fumarate + AMP (R01083, EC 4.3.2.2). Catalysed by adenylosuccinate lyase: A0O21_10020.
3. AMP <=> ADP. ATP + AMP <=> 2 ADP (R00127, EC 2.7.4.3). Catalysed by adenylate kinase: A0O21_10180.
4. ADP <=> ATP. ATP + NDP <=> ADP + Nucleoside triphosphate (R00331, EC 2.7.4.6). Catalysed by nucleoside-diphosphate kinase: A0O21_05580.

Reaction sequence 4
1. ADP => dADP. dADP + Thioredoxin disulfide + H2O <=> Thioredoxin + ADP (R02017, EC 1.17.4.1). Catalysed by ribonucleoside-diphosphate reductase alpha chain: A0O21_06335; ribonucleoside-diphosphate reductase beta chain: A0O21_06340.
2. dADP <=> dATP. ATP + dADP <=> ADP + dATP (R01137, EC 2.7.4.6). Catalysed by nucleoside-diphosphate kinase: A0O21_05580.
3. New starting compound: GDP => dGDP. dGDP + Thioredoxin disulfide + H2O <=> GDP + Thioredoxin (R02019, EC 1.17.4.1). Catalysed by ribonucleoside-diphosphate reductase alpha chain: A0O21_06335; ribonucleoside-diphosphate reductase beta chain: A0O21_06340.
4. dGDP <=> dGTP. ATP + dGDP <=> ADP + dGTP (R01857, EC 2.7.4.6). Catalysed by nucleoside-diphosphate kinase: A0O21_05580.
5. New starting compound: CDP => dCDP. dCDP + Thioredoxin disulfide + H2O <=> Thioredoxin + CDP (R02024, EC 1.17.4.1). Catalysed by ribonucleoside-diphosphate reductase alpha chain: A0O21_06335; ribonucleoside-diphosphate reductase beta chain: A0O21_06340.
6. dCDP => dCTP. ATP + dCDP <=> ADP + dCTP (R02326, EC 2.7.4.6). Catalysed by nucleoside-diphosphate kinase: A0O21_05580.
7. New starting compound: UDP => dUDP. dUDP + Thioredoxin disulfide + H2O <=> Thioredoxin + UDP (R02018, EC 1.17.4.1). Catalysed by ribonucleoside-diphosphate reductase alpha chain: A0O21_06335; ribonucleoside-diphosphate reductase beta chain: A0O21_06340.
8. dUDP => dUTP. ATP + dUDP <=> ADP + dUTP (R02331, EC 2.7.4.6). Catalysed by nucleoside-diphosphate kinase: A0O21_05580.

Reaction sequence 5 (genes listed for only part of it)
1. AMP => IMP. Reaction R00181. No gene is listed for this step.
2. IMP => Inosine. IMP + H2O <=> Inosine + Orthophosphate (R01126, EC 3.1.3.5). Catalysed by 2',3'-cyclic-nucleotide 2'-phosphodiesterase / 3'-nucleotidase / 5'-nucleotidase: A0O21_05090.
3. From the substrate of step 1: AMP => Adenosine. AMP + H2O <=> Adenosine + Orthophosphate (R00183, EC 3.1.3.5). Catalysed by 2',3'-cyclic-nucleotide 2'-phosphodiesterase / 3'-nucleotidase / 5'-nucleotidase: A0O21_05090.
4. Adenosine => Inosine. Adenosine + H2O <=> Inosine + Ammonia (R01560, EC 3.5.4.4). Catalysed by adenosine deaminase: A0O21_03045.
5. Inosine <=> Hypoxanthine. Inosine + Orthophosphate <=> Hypoxanthine + alpha-D-Ribose 1-phosphate (R01863, EC 2.4.2.1). Catalysed by purine-nucleoside phosphorylase: A0O21_05240; purine-nucleoside phosphorylase: A0O21_05235.
6. Hypoxanthine => Xanthine. Reaction R01768 or R01769. No gene is listed for this step.
7. Xanthine => Urate. Reaction R02103 or R02107. No gene is listed for this step.

Reaction sequence 6 (genes listed for only part of it)
1. GMP => Guanosine. GMP + H2O <=> Guanosine + Orthophosphate (R01227, EC 3.1.3.5). Catalysed by 2',3'-cyclic-nucleotide 2'-phosphodiesterase / 3'-nucleotidase / 5'-nucleotidase: A0O21_05090.
2. Guanosine <=> Guanine. Guanosine + Orthophosphate <=> Guanine + alpha-D-Ribose 1-phosphate (R02147, EC 2.4.2.1). Catalysed by purine-nucleoside phosphorylase: A0O21_05240; purine-nucleoside phosphorylase: A0O21_05235.
3. Guanine => Xanthine. Reaction R01676. No gene is listed for this step.
4. Xanthine => Urate. Reaction R02103 or R02107. No gene is listed for this step.

Further reactions
D-Ribose 5-phosphate => 5-Phospho-alpha-D-ribose 1-diphosphate. ATP + D-Ribose 5-phosphate <=> AMP + 5-Phospho-alpha-D-ribose 1-diphosphate (R01049, EC 2.7.6.1). Catalysed by ribose-phosphate pyrophosphokinase: A0O21_04290, A0O21_09865.
1-(5'-Phosphoribosyl)-5-amino-4-imidazolecarboxamide <=> 5-Amino-4-imidazolecarboxyamide. 1-(5'-Phosphoribosyl)-5-amino-4-imidazolecarboxamide + Diphosphate <=> 5-Amino-4-imidazolecarboxyamide + 5-Phospho-alpha-D-ribose 1-diphosphate (R04378, EC 2.4.2.7). Catalysed by adenine phosphoribosyltransferase: A0O21_05905.
Hypoxanthine => IMP. IMP + Diphosphate <=> Hypoxanthine + 5-Phospho-alpha-D-ribose 1-diphosphate (R01132, EC 2.4.2.8). Catalysed by hypoxanthine phosphoribosyltransferase: A0O21_09720.
Adenine <=> Deoxyadenosine. Deoxyadenosine + Orthophosphate <=> Adenine + 2-Deoxy-D-ribose 1-phosphate (R02557, EC 2.4.2.1). Catalysed by purine-nucleoside phosphorylase: A0O21_05240; purine-nucleoside phosphorylase: A0O21_05235.
dAMP <=> dADP. ATP + dAMP <=> ADP + dADP (R01547, EC 2.7.4.3). Catalysed by adenylate kinase: A0O21_10180.
dAMP <=> Deoxyadenosine. dAMP + H2O <=> Deoxyadenosine + Orthophosphate (R02088, EC 3.1.3.5). Catalysed by 2',3'-cyclic-nucleotide 2'-phosphodiesterase / 3'-nucleotidase / 5'-nucleotidase: A0O21_05090.
Deoxyadenosine => Deoxyinosine. Deoxyadenosine + H2O <=> Deoxyinosine + Ammonia (R02556, EC 3.5.4.4). Catalysed by adenosine deaminase: A0O21_03045.
Deoxyinosine <=> Hypoxanthine. Deoxyinosine + Orthophosphate <=> Hypoxanthine + 2-Deoxy-D-ribose 1-phosphate (R02748, EC 2.4.2.1). Catalysed by purine-nucleoside phosphorylase: A0O21_05240; purine-nucleoside phosphorylase: A0O21_05235.
AMP <=> Adenine. AMP + Diphosphate <=> Adenine + 5-Phospho-alpha-D-ribose 1-diphosphate (R00190, EC 2.4.2.7). Catalysed by adenine phosphoribosyltransferase: A0O21_05905.
Adenosine <=> Adenine. Adenosine + Orthophosphate <=> Adenine + alpha-D-Ribose 1-phosphate (R01561, EC 2.4.2.1). Catalysed by purine-nucleoside phosphorylase: A0O21_05240; purine-nucleoside phosphorylase: A0O21_05235.
Xanthine => Xanthosine 5'-phosphate. Xanthosine 5'-phosphate + Diphosphate <=> Xanthine + 5-Phospho-alpha-D-ribose 1-diphosphate (R02142, EC 2.4.2.8). Catalysed by hypoxanthine phosphoribosyltransferase: A0O21_09720.
Xanthosine 5'-phosphate => Xanthosine. Xanthosine 5'-phosphate + H2O <=> Xanthosine + Orthophosphate (R02719, EC 3.1.3.5). Catalysed by 2',3'-cyclic-nucleotide 2'-phosphodiesterase / 3'-nucleotidase / 5'-nucleotidase: A0O21_05090.
Xanthosine <=> Xanthine. Xanthosine + Orthophosphate <=> Xanthine + alpha-D-Ribose 1-phosphate (R02297, EC 2.4.2.1). Catalysed by purine-nucleoside phosphorylase: A0O21_05240; purine-nucleoside phosphorylase: A0O21_05235.
Carbamoyl phosphate => HCO3- + Ammonia. ATP + Ammonia + HCO3- <=> ADP + Carbamoyl phosphate + H2O (R00150, EC 2.7.2.2). Catalysed by carbamate kinase: A0O21_09210.
ATP => dATP. ATP + Formate <=> dATP + CO2 + H2O (R11634, EC 1.1.98.6). Catalysed by ribonucleoside-triphosphate reductase (formate): A0O21_09255.
Guanine => GMP. GMP + Diphosphate <=> Guanine + 5-Phospho-alpha-D-ribose 1-diphosphate (R01229, EC 2.4.2.8). Catalysed by hypoxanthine phosphoribosyltransferase: A0O21_09720.
dGTP => dGMP. dGTP + H2O <=> dGMP + Diphosphate (R01855, EC 3.6.1.-). Catalysed by XTP/dITP diphosphohydrolase: A0O21_00275.
dGMP <=> Deoxyguanosine. dGMP + H2O <=> Deoxyguanosine + Orthophosphate (R01968, EC 3.1.3.5). Catalysed by 2',3'-cyclic-nucleotide 2'-phosphodiesterase / 3'-nucleotidase / 5'-nucleotidase: A0O21_05090.
dGMP <=> dGDP. ATP + dGMP <=> ADP + dGDP (R02090, EC 2.7.4.8). Catalysed by guanylate kinase: A0O21_07235.
N6-Succino-2-amino-2'-deoxyadenylate => dZMP. N6-Succino-2-amino-2'-deoxyadenylate <=> dZMP + Fumarate (R12851, EC 4.3.2.2). Catalysed by adenylosuccinate lyase: A0O21_10020.
dZMP => dZDP. dZMP + ATP <=> dZDP + ADP (R12852, EC 2.7.4.8). Catalysed by guanylate kinase: A0O21_07235.
dZDP => dZTP. dZDP + ATP <=> dZTP + ADP (R12853, EC 2.7.4.6). Catalysed by nucleoside-diphosphate kinase: A0O21_05580.
Deoxyguanosine <=> Guanine. Deoxyguanosine + Orthophosphate <=> Guanine + 2-Deoxy-D-ribose 1-phosphate (R01969, EC 2.4.2.1). Catalysed by purine-nucleoside phosphorylase: A0O21_05240; purine-nucleoside phosphorylase: A0O21_05235.
GTP => Guanosine 3'-diphosphate 5'-triphosphate. ATP + GTP <=> AMP + Guanosine 3'-diphosphate 5'-triphosphate (R00429, EC 2.7.6.5). Catalysed by GTP diphosphokinase / guanosine-3',5'-bis(diphosphate) 3'-diphosphatase: A0O21_09065; GTP pyrophosphokinase: A0O21_03725, A0O21_04300.
Guanosine 3',5'-bis(diphosphate) <=> GDP. Guanosine 3',5'-bis(diphosphate) + H2O <=> GDP + Diphosphate (R00336, EC 3.1.7.2). Catalysed by GTP diphosphokinase / guanosine-3',5'-bis(diphosphate) 3'-diphosphatase: A0O21_09065.
GTP => dGTP. GTP + Formate <=> dGTP + CO2 + H2O (R11633, EC 1.1.98.6). Catalysed by ribonucleoside-triphosphate reductase (formate): A0O21_09255.
IDP <=> ITP. ATP + IDP <=> ADP + ITP (R00722, EC 2.7.4.6). Catalysed by nucleoside-diphosphate kinase: A0O21_05580.
ITP => IMP. ITP + H2O <=> IMP + Diphosphate (R00720, EC 3.6.1.66). Catalysed by XTP/dITP diphosphohydrolase: A0O21_00275.
ADP-ribose => D-Ribose 5-phosphate. ADP-ribose + H2O <=> AMP + D-Ribose 5-phosphate (R01054, EC 3.6.1.13, 3.6.1.-). Catalysed by ADP-ribose diphosphatase: A0O21_04100.
alpha-D-Ribose 1-phosphate <=> D-Ribose 5-phosphate (R01057, EC 5.4.2.2, 5.4.2.7). Catalysed by phosphoglucomutase: A0O21_04420; phosphopentomutase: A0O21_05245.
XTP => Xanthosine 5'-phosphate. XTP + H2O <=> Xanthosine 5'-phosphate + Diphosphate (R02720, EC 3.6.1.66). Catalysed by XTP/dITP diphosphohydrolase: A0O21_00275.
dIDP <=> dITP. ATP + dIDP <=> ADP + dITP (R03530, EC 2.7.4.6). Catalysed by nucleoside-diphosphate kinase: A0O21_05580.
dITP => 2'-Deoxyinosine 5'-phosphate. dITP + H2O <=> 2'-Deoxyinosine 5'-phosphate + Diphosphate (R03531, EC 3.6.1.66). Catalysed by XTP/dITP diphosphohydrolase: A0O21_00275.
2',3'-Cyclic AMP => 3'-AMP. 2',3'-Cyclic AMP + H2O <=> 3'-AMP (R03537, EC 3.1.4.16). Catalysed by 2',3'-cyclic-nucleotide 2'-phosphodiesterase / 3'-nucleotidase / 5'-nucleotidase: A0O21_05090.
3'-AMP => Adenosine. 3'-AMP + H2O <=> Adenosine + Orthophosphate (R01562, EC 3.1.3.6). Catalysed by 2',3'-cyclic-nucleotide 2'-phosphodiesterase / 3'-nucleotidase / 5'-nucleotidase: A0O21_05090.
2',3'-Cyclic GMP => Guanosine 3'-phosphate. 2',3'-Cyclic GMP + H2O <=> Guanosine 3'-phosphate (R05135, EC 3.1.4.16). Catalysed by 2',3'-cyclic-nucleotide 2'-phosphodiesterase / 3'-nucleotidase / 5'-nucleotidase: A0O21_05090.
Guanosine 3'-phosphate => Guanosine. Guanosine 3'-phosphate + H2O <=> Guanosine + Orthophosphate (R02148, EC 3.1.3.6). Catalysed by 2',3'-cyclic-nucleotide 2'-phosphodiesterase / 3'-nucleotidase / 5'-nucleotidase: A0O21_05090.

This pathway is Purine metabolism - Streptococcus pantholopis.
KEGG pathway spat00230
Class: Metabolism > Nucleotide metabolism

Modules complete in this genome
De novo purine biosynthesis, PRPP + glutamine => IMP (M00048)
Adenine ribonucleotide biosynthesis, IMP => ADP,ATP (M00049)
Guanine ribonucleotide biosynthesis, IMP => GDP,GTP (M00050)
Deoxyribonucleotide biosynthesis, ADP/GDP/CDP/UDP => dATP/dGTP/dCTP/dUTP (M00053)
PRPP biosynthesis, ribose-5P => PRPP (M00005)
